Urea cycle in Lodderomyces elongisporus NRRL YB-4239

Class: Nitrogen metabolism. Proteins placed by automatic annotation (unreviewed entries).

Sub-pathway: L-ornithine and urea from L-arginine
Step 1 of 1: arginase (EC 3.5.3.1). Genes: LELG_04059 (A5E372)
  L-arginine + H2O = urea + L-ornithine [RHEA:20569]
